One subsystem of Path2Models BMID000000142661, a genome-scale metabolic model of Erwinia sp. (strain Ejp617): 5 reactions and 3 genes.
The model assigns no subsystems; reactions are grouped by the KEGG pathway of their KEGG reaction, so a group may be only a fragment of its pathway. Arrows are two-way because the pipeline did not curate directions.

1. trans-3-Chloro-2-propene-1-ol:NAD+ oxidoreductase, EC 1.1.1.1
   H(+) + NADH(2-) + trans-3-Chloroallyl aldehyde <-> 3-chloroprop-2-en-1-ol + NAD(+)  (intracellular)
   Genes: EJP617_21800 or EJP617_33510

2. cis-3-chloro-2-propene-1-ol:NAD+ oxidoreductase, EC 1.1.1.1
   H(+) + NADH(2-) + cis-3-Chloroallyl aldehyde <-> cis-3-chloroprop-2-en-1-ol + NAD(+)  (intracellular)
   Genes: EJP617_21800 or EJP617_33510

3. Chloroacetaldehyde:NAD+ oxidoreductase, EC 1.2.1.-, 1.2.1.3
   2 H(+) + NADH(2-) + chloroacetate <-> chloroacetaldehyde + H2O + NAD(+)  (intracellular)
   Genes: EJP617_31840

4. R05237, EC 1.2.1.3
   H2O + trans-3-Chloroallyl aldehyde <-> 2 H(+) + 3-chloroacrylate  (intracellular)
   Genes: EJP617_31840

5. R05238, EC 1.2.1.3
   H2O + cis-3-Chloroallyl aldehyde <-> 2 H(+) + cis-3-Chloroacrylic acid  (intracellular)
   Genes: EJP617_31840

Genes: EJP617_21800, EJP617_33510, EJP617_31840

Subsystem: Chloroalkane and chloroalkene degradation